Organism: Oryza sativa ssp. indica
Source: MapMan bin assignment (PLAZA 5.0)

Pyridoxal kinase (1):
OsR498G1222048100.01

MapMan bin: Coenzyme metabolism > pyridoxalphosphate biosynthesis > salvage biosynthetic pathway
Identifier: 7.7.2
Parent bin: Coenzyme metabolism > pyridoxalphosphate biosynthesis
Child terms with annotated genes: Coenzyme metabolism > pyridoxalphosphate biosynthesis > salvage biosynthetic pathway > pyridoxal kinase (SNO1/SOS4) (1)
